Glutamate metabolism in Desulfotomaculum acetoxidans DSM 771
Subsystem of EMBL GEMs Desulfotomaculum acetoxidans DSM 771, a genome-scale metabolic model of Desulfotomaculum acetoxidans DSM 771. It holds 4 reactions and 6 genes.
The model file names no subsystems; reactions are grouped by the subsystem or pathway that their identifiers have in BiGG, VMH, KEGG or MetaCyc, so a group may be only a fragment of its pathway.

reaction | equation | compartment | EC | gene rule | PMID
GLNS: Glutamine synthetase | ATP + L-Glutamate + Ammonium -> ADP + L-Glutamine + H+ + Phosphate | cytosol | 6.3.1.2 | WP_015759151.1 or WP_015759652.1 | -
GLUSy: Glutamate synthase (NADPH) | 2-Oxoglutarate + L-Glutamine + H+ + NADPH -> 2 L-Glutamate + NADP+ | cytosol | 1.4.1.13 | WP_015759148.1 and WP_015759149.1 | -
GLUDC: Glutamate Decarboxylase | L-Glutamate + H+ -> 4-Aminobutanoate + CO2 | cytosol | 4.1.1.15 | WP_015758967.1 | -
GLUDxi: Glutamate dehydrogenase  NAD | L-Glutamate + H2O + NAD+ -> 2-Oxoglutarate + H+ + NADH + Ammonium | cytosol | 1.4.1.4 | WP_015759363.1 | -

Genes: WP_015759151.1, WP_015759652.1, WP_015758967.1, WP_015759363.1, WP_015759148.1, WP_015759149.1